# Methane metabolism - Erwinia amylovora ATCC 49946
KEGG pathway eay00680
Organism: Erwinia amylovora ATCC 49946 (Prokaryotes > Bacteria > Enterobacteria > Erwinia)
The steps and any description are KEGG's general ones. This genome's genes are matched to them by orthology.
Class: Metabolism > Energy metabolism

Methane is metabolized principally by methanotrophs and methanogens in the global carbon cycle. Methanotrophs consume methane as the only source of carbon, while methanogens produce methane as a metabolic byproduct. Methylotrophs, which are microorganisms that can obtain energy for growth by oxidizing one-carbon compounds, such as methanol and methane, are situated between methanotrophs and methanogens. Methanogens can obtain energy for growth by converting a limited number of substrates to methane under anaerobic conditions. Three types of methanogenic pathways are known: CO2 to methane, methanol to methane, and acetate to methane. Methanogens use 2-mercaptoethanesulfonate (CoM; coenzyme M) as the terminal methyl carrier in methanogenesis and have four enzymes for CoM biosynthesis. Coenzyme B-Coenzyme M heterodisulfide reductase (Hdr), requiring for the final reaction steps of methanogenic pathway, is divided into two types: cytoplasmic HdrABC in most methanogens and membrane-bound HdrED in Methanosarcina species. In methanotrophs and methyltrophs methane is oxidized to form formaldehyde, which is at the diverging point for further oxidation to CO2 for energy source and assimilation for biosynthesis. There are three pathways that convert formaldehyde to C2 or C3 compounds: serine pathway, ribulose monophosphate pathway, and xylulose monophosphate pathway. The first two pathways are found in prokaryotes and the third is found in yeast. As a special case of methylotrophs, various amines can be used as carbon sources in trimethylamine metabolism.

## Serine biosynthesis, glycerate-3P => serine (module M00020, complete in this genome)
Step 1: 3-Phospho-D-glycerate => 3-Phosphonooxypyruvate. 3-Phospho-D-glycerate + NAD+ <=> 3-Phosphonooxypyruvate + NADH + H+ (R01513, EC 1.1.1.95). Catalysed by D-3-phosphoglycerate dehydrogenase / 2-oxoglutarate reductase: serA (EAM_2798).
Step 2: 3-Phosphonooxypyruvate => O-Phospho-L-serine. O-Phospho-L-serine + 2-Oxoglutarate <=> 3-Phosphonooxypyruvate + L-Glutamate (R04173, EC 2.6.1.52). Catalysed by phosphoserine aminotransferase: serC (EAM_1337).
Step 3: O-Phospho-L-serine => L-Serine. O-Phospho-L-serine + H2O <=> L-Serine + Orthophosphate (R00582, EC 3.1.3.3). Catalysed by phosphoserine phosphatase: serB (EAM_0621).

## Formaldehyde assimilation, xylulose monophosphate pathway (module M00344, partly present)
Step 1: Formaldehyde => Glycerone. Reaction R01440. No gene is listed for this step.
Step 2: Glycerone => Glycerone phosphate. Reaction R01011. No gene is listed for this step.
Step 3: Glycerone phosphate <=> D-Fructose 1,6-bisphosphate. D-Fructose 1,6-bisphosphate <=> Glycerone phosphate + D-Glyceraldehyde 3-phosphate (R01068, EC 4.1.2.13). Catalysed by fructose-bisphosphate aldolase, class II: fbaA (EAM_2811).
Step 4: D-Fructose 1,6-bisphosphate => D-Fructose 6-phosphate. D-Fructose 1,6-bisphosphate + H2O <=> D-Fructose 6-phosphate + Orthophosphate (R00762, EC 3.1.3.11). Catalysed by fructose-1,6-bisphosphatase II: glpX (EAM_0116); fructose-1,6-bisphosphatase I: fbp (EAM_0464).

## Further reactions
Glycine => L-Serine. 5,10-Methylenetetrahydrofolate + Glycine + H2O <=> Tetrahydrofolate + L-Serine (R00945, EC 2.1.2.1). Catalysed by glycine hydroxymethyltransferase: glyA (EAM_2497).
2-Phospho-D-glycerate <=> Phosphoenolpyruvate. 2-Phospho-D-glycerate <=> Phosphoenolpyruvate + H2O (R00658, EC 4.2.1.11). Catalysed by enolase 1/2/3: eno (EAM_2703).
Phosphoenolpyruvate => Oxaloacetate. Orthophosphate + Oxaloacetate <=> H2O + Phosphoenolpyruvate + CO2 (R00345, EC 4.1.1.31). Catalysed by phosphoenolpyruvate carboxylase: ppc (EAM_0136).
Oxaloacetate => (S)-Malate. (S)-Malate + NAD+ <=> Oxaloacetate + NADH + H+ (R00342, EC 1.1.1.37). Catalysed by malate dehydrogenase: mdh (EAM_3121).
Acetate <=> Acetyl phosphate. ATP + Acetate <=> ADP + Acetyl phosphate (R00315, EC 2.7.2.1). Catalysed by acetate kinase: ackA (EAM_2301).
Acetyl phosphate <=> Acetyl-CoA. Acetyl-CoA + Orthophosphate <=> CoA + Acetyl phosphate (R00230, EC 2.3.1.8). Catalysed by phosphate acetyltransferase: pta (EAM_2302).
Acetate <=> Acetyl-CoA. ATP + Acetate + CoA <=> AMP + Diphosphate + Acetyl-CoA (R00235, EC 6.2.1.1). Catalysed by acetyl-CoA synthetase: acs (EAM_0327).
(2R)-3-Sulfolactate => 3-Sulfopyruvate. (2R)-3-Sulfolactate + NAD+ <=> 3-Sulfopyruvate + NADH + H+ (R07136, EC 1.1.1.37). Catalysed by malate dehydrogenase: mdh.
D-Fructose 6-phosphate => D-Fructose 1,6-bisphosphate. ATP + D-Fructose 6-phosphate <=> ADP + D-Fructose 1,6-bisphosphate (R00756, EC 2.7.1.11). Catalysed by 6-phosphofructokinase 1: pfkA (EAM_0103).
L-Serine => 5,10-Methylenetetrahydromethanopterin. L-Serine + 5,6,7,8-Tetrahydromethanopterin <=> 5,10-Methylenetetrahydromethanopterin + Glycine + H2O (R09099, EC 2.1.2.1). Catalysed by glycine hydroxymethyltransferase: glyA.
2-Phospho-D-glycerate <=> 3-Phospho-D-glycerate (R01518, EC 5.4.2.11). Catalysed by 2,3-bisphosphoglycerate-dependent phosphoglycerate mutase: gpmA (EAM_1194); 2,3-bisphosphoglycerate-dependent phosphoglycerate mutase: gpmB (EAM_0636).
Pyruvate => Phosphoenolpyruvate. ATP + Pyruvate + H2O <=> AMP + Phosphoenolpyruvate + Orthophosphate (R00199, EC 2.7.9.2). Catalysed by pyruvate, water dikinase: ppsA (EAM_1646).
S-(Hydroxymethyl)glutathione => S-Formylglutathione. S-(Hydroxymethyl)glutathione + NAD+ <=> S-Formylglutathione + NADH + H+ (R06983, EC 1.1.1.284). Catalysed by S-(hydroxymethyl)glutathione dehydrogenase / alcohol dehydrogenase: adhC (EAM_2212).
S-Formylglutathione => Formate. S-Formylglutathione + H2O <=> Formate + Glutathione (R00527, EC 3.1.2.12). Catalysed by S-formylglutathione hydrolase: EAM_2213.

## Compounds on the reference map, across all species
CO2; Pyruvate; Acetyl-CoA; Acetate; Oxaloacetate; Glycine; Glyoxylate; Formate; L-Serine; Formaldehyde; Phosphoenolpyruvate; L-Tyrosine; D-Fructose 6-phosphate; Tetrahydrofolate; Glycerone phosphate; D-Glyceraldehyde 3-phosphate; Methanol; 5,10-Methylenetetrahydrofolate; (S)-Malate; Hydroxypyruvate; Glycerone; 3-Phospho-D-glycerate; D-Ribulose 5-phosphate; Methylamine; Acetyl phosphate; D-Xylulose 5-phosphate; CO; D-Glycerate; 2-Oxoadipate; D-Fructose 1,6-bisphosphate; Tyramine; Dimethylamine; Trimethylamine; Sulfoacetaldehyde; 2-Phospho-D-glycerate; Methanofuran; Coenzyme F420; Formylmethanofuran; O-Phospho-L-serine; S-Formylglutathione; N-Methyl-L-glutamate; Reduced coenzyme F420; Trimethylamine N-oxide; 5,6,7,8-Tetrahydromethanopterin; 5-Formyl-5,6,7,8-tetrahydromethanopterin; Methane; 3-Phosphonooxypyruvate; Coenzyme M; 2-(Methylthio)ethanesulfonate; 5,10-Methenyltetrahydromethanopterin; L-Malyl-CoA; 5,10-Methylenetetrahydromethanopterin; 5-Methyl-5,6,7,8-tetrahydromethanopterin; Coenzyme B; 5-Amino-6-(1-D-ribitylamino)uracil; Coenzyme M 7-mercaptoheptanoylthreonine-phosphate heterodisulfide; 3-Sulfopyruvate; D-arabino-Hex-3-ulose 6-phosphate; (2R)-O-Phospho-3-sulfolactate; (2R)-3-Sulfolactate; S-(Hydroxymethyl)glutathione; (R)-(Homo)2-citrate; 2-Oxopimelate; 2-Oxosuberate; 7-Oxoheptanoic acid; 7-Mercaptoheptanoic acid; 7-Mercaptoheptanoylthreonine; (-)-threo-Iso(homo)2-citrate; (R)-(Homo)3-citrate; (-)-threo-Iso(homo)3-citrate; 5-Methyl-H4SPT; Tetrahydrosarcinapterin; Coenzyme F420-3; Coenzyme F420-1; Coenzyme F420-0; 7,8-Didemethyl-8-hydroxy-5-deazariboflavin; (2S)-Lactyl-2-diphospho-5'-guanosine; (2S)-2-Phospholactate; cis-(Homo)2-aconitate; cis-(Homo)3-aconitate; gamma-Glutamyltyramine; (5-Formylfuran-3-yl)methyl phosphate; [5-(Aminomethyl)furan-3-yl]methyl phosphate; [5-(Aminomethyl)furan-3-yl]methyl diphosphate; (4-{4-[2-(gamma-L-Glutamylamino)ethyl]phenoxymethyl}furan-2-yl)methanamine; 5-Amino-5-(4-hydroxybenzyl)-6-(D-ribitylimino)-5,6-dihydrouracil; Dehydro coenzyme F420-0; Enolpyruvoyl-2-diphospho-5'-guanosine

## Modules complete in this genome
Serine biosynthesis, glycerate-3P => serine (M00020)

## Related pathways
Glycolysis / Gluconeogenesis; Pentose phosphate pathway; Glycine, serine and threonine metabolism; Lysine biosynthesis; Glyoxylate and dicarboxylate metabolism; Other carbon fixation pathways; Riboflavin metabolism; Folate biosynthesis; Nitrogen metabolism; Sulfur metabolism
